Glutamine biosynthesis in Paenarthrobacter aurescens TC1 ATCC BAA-1386

Genome GCF_000014925.1 (Actinomycetota); 6 of 6 orthologous groups present.

- GdhA, Glutamate dehydrogenase (COG0334; EC 1.4.1.2;EC 1.4.1.4): AAUR_RS16560 (WP_011775947.1, 445 aa)
  L-glutamate + NAD(+) + H2O = 2-oxoglutarate + NH4(+) + NADH + H(+); L-glutamate + NADP(+) + H2O = 2-oxoglutarate + NH4(+) + NADPH + H(+)
- GlnA, Glutamine synthetase (COG0174; EC 6.3.1.2): AAUR_RS08630 (WP_011774437.1, 446 aa), AAUR_RS08700 (WP_011774448.1, 474 aa), AAUR_RS21320 (WP_011776866.1, 472 aa), AAUR_RS23465 (WP_238324759.1, 481 aa)
  L-glutamate + NH4(+) + ATP = L-glutamine + ADP + phosphate + H(+)
- GltB1, Glutamate synthase domain 1 (COG0067; EC 1.4.1.13): AAUR_RS09200 (WP_011774537.1, 1537 aa)
  2 L-glutamate + NADP(+) = L-glutamine + 2-oxoglutarate + NADPH + H(+)
- GltB2, Glutamate synthase domain 2 (COG0069; EC 1.4.1.13): AAUR_RS09200 (WP_011774537.1, 1537 aa)
  2 L-glutamate + NADP(+) = L-glutamine + 2-oxoglutarate + NADPH + H(+)
- GltB3, Glutamate synthase domain 3 (COG0070; EC 1.4.1.13): AAUR_RS09200 (WP_011774537.1, 1537 aa)
  2 L-glutamate + NADP(+) = L-glutamine + 2-oxoglutarate + NADPH + H(+)
- GltD, NADPH-dependent glutamate synthase small chain (COG0493; EC 1.4.1.13): AAUR_RS09205 (WP_011774538.1, 485 aa), AAUR_RS15280 (WP_011775702.1, 479 aa), AAUR_RS15325 (WP_011775711.1, 488 aa), AAUR_RS21260 (WP_011776854.1, 531 aa)
  2 L-glutamate + NADP(+) = L-glutamine + 2-oxoglutarate + NADPH + H(+)
